A KEGG organism pathway
Organism: Gordonia hongkongensis (Prokaryotes > Bacteria > Actinomycetota > Gordonia)
Genes are placed on KEGG's reference pathway by orthology. The organism may not use every step.

## Reaction sequence 1 (genes listed for only part of it)
1. L-Aspartate => 4-Phospho-L-aspartate. ATP + L-Aspartate <=> ADP + 4-Phospho-L-aspartate (R00480, EC 2.7.2.4). Catalysed by aspartate kinase: MVF96_02435.
2. 4-Phospho-L-aspartate => L-Aspartate 4-semialdehyde. L-Aspartate 4-semialdehyde + Orthophosphate + NADP+ <=> 4-Phospho-L-aspartate + NADPH + H+ (R02291, EC 1.2.1.11). Catalysed by aspartate-semialdehyde dehydrogenase: MVF96_02440.
3. L-Aspartate 4-semialdehyde <=> L-Homoserine. L-Homoserine + NAD+ <=> L-Aspartate 4-semialdehyde + NADH + H+ (R01773, EC 1.1.1.3). Catalysed by homoserine dehydrogenase: MVF96_09335. Alternatively: L-Homoserine + NADP+ <=> L-Aspartate 4-semialdehyde + NADPH + H+ (R01775, EC 1.1.1.3). Catalysed by homoserine dehydrogenase: MVF96_09335.
4. L-Homoserine <=> O-Succinyl-L-homoserine. Succinyl-CoA + L-Homoserine <=> CoA + O-Succinyl-L-homoserine (R01777, EC 2.3.1.46). Catalysed by homoserine O-acetyltransferase/O-succinyltransferase: MVF96_08475.
5. O-Succinyl-L-homoserine => L-Cystathionine. O-Succinyl-L-homoserine + L-Cysteine <=> L-Cystathionine + Succinate (R03260, EC 2.5.1.48). Catalysed by cystathionine gamma-synthase: MVF96_07935.
6. From the product of step 3: L-Homoserine => O-Phospho-L-homoserine. ATP + L-Homoserine <=> ADP + O-Phospho-L-homoserine (R01771, EC 2.7.1.39). Catalysed by homoserine kinase: thrB (MVF96_09345).
7. O-Phospho-L-homoserine => L-Cystathionine. Reaction R13363. No gene is listed for this step.
8. L-Cystathionine => L-Homocysteine. L-Cystathionine + H2O <=> L-Homocysteine + Ammonia + Pyruvate (R01286, EC 4.4.1.13). Catalysed by cysteine-S-conjugate beta-lyase: MVF96_22390.
9. L-Homocysteine => L-Methionine. 5-Methyltetrahydrofolate + L-Homocysteine <=> Tetrahydrofolate + L-Methionine (R00946, EC 2.1.1.13). Catalysed by 5-methyltetrahydrofolate--homocysteine methyltransferase: metH (MVF96_11955).

## Reaction sequence 2
1. L-Methionine => S-Adenosyl-L-methionine. Orthophosphate + Diphosphate + S-Adenosyl-L-methionine <=> ATP + L-Methionine + H2O (R00177, EC 2.5.1.6). Catalysed by S-adenosylmethionine synthetase: metK (MVF96_11490).
2. S-Adenosyl-L-methionine => S-Adenosyl-L-homocysteine. S-Adenosyl-L-methionine + DNA cytosine <=> S-Adenosyl-L-homocysteine + 5-Methylcytosine in DNA (R04858, EC 2.1.1.37). Catalysed by DNA (cytosine-5)-methyltransferase 1: MVF96_13005.
3. S-Adenosyl-L-homocysteine => L-Homocysteine. S-Adenosyl-L-homocysteine + H2O <=> Adenosine + L-Homocysteine (R00192, EC 3.13.2.1). Catalysed by adenosylhomocysteinase: ahcY (MVF96_17775).
4. L-Serine + L-Homocysteine => L-Cystathionine. L-Serine + L-Homocysteine <=> L-Cystathionine + H2O (R01290, EC 4.2.1.22). Catalysed by cystathionine beta-synthase: MVF96_07930.

## Further reactions
- S-Adenosylmethioninamine => 5'-Methylthioadenosine. S-Adenosylmethioninamine + Putrescine <=> 5'-Methylthioadenosine + Spermidine (R01920, EC 2.5.1.16). Catalysed by spermidine synthase: MVF96_03335.
- 5'-Methylthioadenosine => 5-Methylthio-D-ribose. 5'-Methylthioadenosine + H2O <=> Adenine + 5-Methylthio-D-ribose (R01401, EC 3.2.2.9). Catalysed by adenosylhomocysteine nucleosidase: MVF96_16895.
- 5'-Methylthioadenosine => S-Methyl-5-thio-D-ribose 1-phosphate. 5'-Methylthioadenosine + Orthophosphate <=> Adenine + S-Methyl-5-thio-D-ribose 1-phosphate (R01402, EC 2.4.2.28). Catalysed by purine-nucleoside/S-methyl-5'-thioadenosine phosphorylase / adenosine deaminase: pgeF (MVF96_14910).
- S-Adenosyl-L-homocysteine => S-Ribosyl-L-homocysteine. S-Adenosyl-L-homocysteine + H2O <=> S-Ribosyl-L-homocysteine + Adenine (R00194, EC 3.2.2.9). Catalysed by adenosylhomocysteine nucleosidase: MVF96_16895.
- O-Acetyl-L-serine + Hydrogen sulfide => L-Cysteine. O-Acetyl-L-serine + Hydrogen sulfide <=> L-Cysteine + Acetate (R00897, EC 2.5.1.47). Catalysed by cysteine synthase: MVF96_04990.
- Methanethiol => L-Methionine. O-Acetyl-L-homoserine + Methanethiol <=> L-Methionine + Acetate (R00651, EC 2.5.1.49). Catalysed by O-acetylhomoserine (thiol)-lyase: MVF96_08480.
- L-Homoserine => O-Acetyl-L-homoserine. Acetyl-CoA + L-Homoserine <=> CoA + O-Acetyl-L-homoserine (R01776, EC 2.3.1.31). Catalysed by homoserine O-acetyltransferase/O-succinyltransferase: MVF96_08475.
- O-Acetyl-L-homoserine => L-Homocysteine. O-Acetyl-L-homoserine + Hydrogen sulfide <=> L-Homocysteine + Acetate (R01287, EC 2.5.1.49). Catalysed by O-acetylhomoserine (thiol)-lyase: MVF96_08480.
- O-Acetyl-L-homoserine => L-Homocysteine. O-Acetyl-L-homoserine + Thiosulfate + Thioredoxin + H+ <=> L-Homocysteine + Sulfite + Thioredoxin disulfide + Acetate (R02026). Catalysed by cystathionine gamma-synthase: MVF96_07935; O-acetylhomoserine (thiol)-lyase: MVF96_08480.
- O-Acetyl-L-homoserine => L-Cystathionine. O-Acetyl-L-homoserine + L-Cysteine <=> L-Cystathionine + Acetate (R03217, EC 2.5.1.48). Catalysed by cystathionine gamma-synthase: MVF96_07935.
- O-Succinyl-L-homoserine => 2-Oxobutanoate. O-Succinyl-L-homoserine + H2O <=> 2-Oxobutanoate + Succinate + Ammonia (R00999, EC 2.5.1.48). Catalysed by cystathionine gamma-synthase: MVF96_07935.
- 2-Oxobutanoate <=> (S)-2-Aminobutanoate. (S)-2-Aminobutanoate + 2-Oxoglutarate <=> 2-Oxobutanoate + L-Glutamate (R10991, EC 2.6.1.42). Catalysed by branched-chain amino acid aminotransferase: MVF96_15195.
- O-Succinyl-L-homoserine => L-Homocysteine. O-Succinyl-L-homoserine + Hydrogen sulfide <=> L-Homocysteine + Succinate (R01288, EC 2.5.1.48, 2.5.1.-). Catalysed by cystathionine gamma-synthase: MVF96_07935; O-succinylhomoserine sulfhydrylase: MVF96_19670.
- L-Cysteine <=> Pyruvate. L-Cysteine + H2O <=> Hydrogen sulfide + Pyruvate + Ammonia (R00782, EC 4.4.1.13). Catalysed by cysteine-S-conjugate beta-lyase: MVF96_22390.
- Mercaptopyruvate => 3-Mercaptolactate. 3-Mercaptolactate + NAD+ <=> Mercaptopyruvate + NADH + H+ (R03104, EC 1.1.1.27). Catalysed by L-lactate dehydrogenase: MVF96_05360.
- Mercaptopyruvate => Pyruvate. Mercaptopyruvate + Thioredoxin <=> Hydrogen sulfide + Pyruvate + Thioredoxin disulfide (R03105, EC 2.8.1.2). Catalysed by thiosulfate/3-mercaptopyruvate sulfurtransferase: MVF96_08965, MVF96_11110, MVF96_16825, MVF96_19185, MVF96_20325.
- L-Cystine => Thiocysteine. L-Cystine + H2O <=> Pyruvate + Ammonia + Thiocysteine (R02408, EC 4.4.1.13). Catalysed by cysteine-S-conjugate beta-lyase: MVF96_22390.
- O-Phospho-L-serine <=> 3-Phosphonooxypyruvate. O-Phospho-L-serine + 2-Oxoglutarate <=> 3-Phosphonooxypyruvate + L-Glutamate (R04173, EC 2.6.1.52). Catalysed by phosphoserine aminotransferase: serC (MVF96_06280).
- 3-Phosphonooxypyruvate <=> 3-Phospho-D-glycerate. 3-Phospho-D-glycerate + NAD+ <=> 3-Phosphonooxypyruvate + NADH + H+ (R01513, EC 1.1.1.95). Catalysed by D-3-phosphoglycerate dehydrogenase / 2-oxoglutarate reductase: serA (MVF96_16085).
- O-Phospho-L-serine => L-Cysteine. O-Phospho-L-serine + Hydrogen sulfide <=> L-Cysteine + Orthophosphate (R07274, EC 2.5.1.47). Catalysed by cysteine synthase: MVF96_04990.
- O-Phospho-L-serine => S-Sulfo-L-cysteine. O-Phospho-L-serine + Thiosulfate <=> S-Sulfo-L-cysteine + Orthophosphate (R12092, EC 2.8.5.1). Catalysed by S-sulfo-L-cysteine synthase (3-phospho-L-serine-dependent): MVF96_12890.
- (2R)-3-Sulfolactate <=> 3-Sulfopyruvate. (2R)-3-Sulfolactate + NAD+ <=> 3-Sulfopyruvate + NADH + H+ (R07136, EC 1.1.1.37). Catalysed by malate dehydrogenase: MVF96_13830.

This pathway is Cysteine and methionine metabolism - Gordonia hongkongensis.
KEGG pathway ghn00270
Class: Metabolism > Amino acid metabolism

Cysteine and methionine are sulfur-containing amino acids. Cysteine is synthesized from serine through different pathways in different organism groups. In bacteria and plants, cysteine is converted from serine (via acetylserine) by transfer of hydrogen sulfide. In animals, methionine-derived homocysteine is used as sulfur source and its condensation product with serine (cystathionine) is converted to cysteine. Cysteine is metabolized to pyruvate in multiple routes. Methionine is an essential amino acid, which animals cannot synthesize. In bacteria and plants, methionine is synthesized from aspartate. S-Adenosylmethionine (SAM), synthesized from methionine and ATP, is a methyl group donor in many important transfer reactions including DNA methylation for regulation of gene expression. SAM may also be used to regenerate methionine in the methionine salvage pathway.

## Modules complete in this genome
- Methionine degradation (M00035)
- Methionine biosynthesis, aspartate => homoserine => methionine (M00017)
